One subsystem of Path2Models BMID000000140346, a genome-scale metabolic model of Blochmannia floridanus: 12 reactions and 19 genes.
The model assigns no subsystems; reactions are grouped by the KEGG pathway of their KEGG reaction, so a group may be only a fragment of its pathway. Arrows are two-way because the pipeline did not curate directions.

1. CDP-diacylglycerol:L-serine 3-phosphatidyltransferase, EC 2.7.8.8
   H(+) + CMP + 3-sn-phosphatidyl-L-serine <=> a CDP-diacylglycerol + L-serine  (intracellular)
   Genes: Bfl551 or MetaCyc_GHF7_551_MONOMER

2. CTP:phosphatidate cytidyltransferase, EC 2.7.7.41
   H(+) + diphosphate(3-) + a CDP-diacylglycerol <=> H(+) + a 1,2-diacylglycerol-3-phosphate + CTP(3-)  (intracellular)
   Genes: Bfl277 or MetaCyc_GHF7_277_MONOMER

3. acyl-CoA:1-acyl-sn-glycerol-3-phosphate 2-O-acyltransferase, EC 2.3.1.51
   a 1,2-diacylglycerol-3-phosphate + CoA <=> 1-acyl-sn-glycerol 3-phosphate + acyl-CoA  (intracellular)
   Genes: Bfl066 or MetaCyc_GHF7_66_MONOMER

4. acyl-CoA:sn-glycerol-3-phosphate 1-O-acyltransferase, EC 2.3.1.15
   CoA + 1-acyl-sn-glycerol 3-phosphate <=> acyl-CoA + sn-glycerol 3-phosphate(2-)  (intracellular)
   Genes: Bfl060 or Bfl407 or MetaCyc_GHF7_407_MONOMER

5. sn-Glycerol-3-phosphate:NAD+ 2-oxidoreductase, EC 1.1.1.261, 1.1.1.8, 1.1.1.94
   H(+) + NADH(2-) + glycerone phosphate <=> sn-glycerol 3-phosphate(2-) + NAD(+)  (intracellular)
   Genes: Bfl604

6. sn-Glycerol-3-phosphate:NADP+ 2-oxidoreductase, EC 1.1.1.261, 1.1.1.94
   H(+) + NADPH + glycerone phosphate <=> NADP(+) + sn-glycerol 3-phosphate(2-)  (intracellular)
   Genes: Bfl604 or MetaCyc_GHF7_604_MONOMER

7. Phosphatidylglycerophosphate phosphohydrolase, EC 3.1.3.27
   H2O + 3-(3-sn-phosphatidyl)-sn-glycerol 1-phosphate <=> sn-glycerol 3-phosphate(2-) + phosphate  (intracellular)
   Genes: Bfl237 or MetaCyc_GHF7_237_MONOMER

8. CDP-diacylglycerol:sn-glycerol-3-phosphate 3-phosphatidyltransferase, EC 2.7.8.5
   H(+) + CMP + 3-(3-sn-phosphatidyl)-sn-glycerol 1-phosphate <=> a CDP-diacylglycerol + sn-glycerol 3-phosphate(2-)  (intracellular)
   Genes: Bfl415 or MetaCyc_GHF7_415_MONOMER

9. CDP-diacylglycerol:phosphatidylglycerol 3-phosphatidyltransferase, EC 2.7.8.-, 2.7.8.5
   H(+) + CMP + a cardiolipin <=> a CDP-diacylglycerol + sn-glycerol 3-phosphate(2-)  (intracellular)
   Genes: Bfl433 or MetaCyc_GHF7_433_MONOMER

10. R07390, EC 2.7.8.-
   alditol + a cardiolipin <=> 2 sn-glycerol 3-phosphate(2-)  (intracellular)
   Genes: Bfl433 or MetaCyc_GHF7_433_MONOMER

11. L-1-phosphatidylethanolamine:L-serine phosphatidyltransferase, EC 2.7.8.29
   ethanolamine + 3-sn-phosphatidyl-L-serine <=> sn-glycero-3-phosphoethanolamine zwitterion + L-serine  (intracellular)
   Genes: Bfl074

12. Phsophatidyl-L-serine carboxy-lyase, EC 4.1.1.65
   H(+) + 3-sn-phosphatidyl-L-serine <=> CO(2) + sn-glycero-3-phosphoethanolamine zwitterion  (intracellular)
   Genes: Bfl074 or MetaCyc_GHF7_74_MONOMER

Subsystem: Glycerophospholipid metabolism